Threonine biosynthesis in Rhizobacter gummiphilus NS21

Genome GCF_002116905.1 (Betaproteobacteria); 2 of 3 orthologous groups present.

- SrkA, Homoserine kinase (COG2334; EC 2.7.1.39): A4W93_RS04825 (WP_085749535.1, 338 aa), A4W93_RS20605 (WP_085752391.1, 320 aa)
- ThrC, Threonine synthase (COG0498; EC 4.2.3.1): A4W93_RS15775 (WP_085751512.1, 471 aa)
Not found in this genome: ThrB (COG0083)
